L-histidine biosynthesis in Gossypium australe

Class: Amino-acid biosynthesis. Proteins placed by automatic annotation (unreviewed entries).

Sub-pathway: L-histidine from 5-phospho-alpha-D-ribose 1-diphosphate
Step 1 of 9: ATP phosphoribosyltransferase (EC 2.4.2.17). Genes: EPI10_027549 (A0A5B6US62), EPI10_007698 (A0A5B6V2K0)
  1-(5-phospho-beta-D-ribosyl)-ATP + diphosphate = 5-phospho-alpha-D-ribose 1-diphosphate + ATP [RHEA:18473]
Step 3 of 9: phosphoribosyl-AMP cyclohydrolase (EC 3.5.4.19); phosphoribosyl-ATP diphosphatase (EC 3.6.1.31). Genes: EPI10_018741 (A0A5B6UFR4)
  1-(5-phospho-beta-D-ribosyl)-5'-AMP + H2O = 1-(5-phospho-beta-D-ribosyl)-5-[(5-phospho-beta-D-ribosylamino)methylideneamino]imidazole-4-carboxamide [RHEA:20049]
  1-(5-phospho-beta-D-ribosyl)-ATP + H2O = 1-(5-phospho-beta-D-ribosyl)-5'-AMP + diphosphate + H(+) [RHEA:22828]
Step 4 of 9: 1-(5-phosphoribosyl)-5-[(5-phosphoribosylamino)methylideneamino]imidazole-4-carboxamide isomerase (EC 5.3.1.16). Genes: EPI10_008278 (A0A5B6V477)
  1-(5-phospho-beta-D-ribosyl)-5-[(5-phospho-beta-D-ribosylamino)methylideneamino]imidazole-4-carboxamide = 5-[(5-phospho-1-deoxy-D-ribulos-1-ylimino)methylamino]-1-(5-phospho-beta-D-ribosyl)imidazole-4-carboxamide [RHEA:15469]
Step 5 of 9: imidazole glycerol-phosphate synthase (EC 4.3.2.10); glutaminase (EC 3.5.1.2). Genes: EPI10_025642 (A0A5B6W2Z0)
  5-[(5-phospho-1-deoxy-D-ribulos-1-ylimino)methylamino]-1-(5-phospho-beta-D-ribosyl)imidazole-4-carboxamide + L-glutamine = D-erythro-1-(imidazol-4-yl)glycerol 3-phosphate + 5-amino-1-(5-phospho-beta-D-ribosyl)imidazole-4-carboxamide + L-glutamate + H(+) [RHEA:24793]
  L-glutamine + H2O = L-glutamate + NH4(+) [RHEA:15889]
Step 6 of 9: imidazoleglycerol-phosphate dehydratase (EC 4.2.1.19). Genes: hisB (EPI10_017699, A0A5B6UCW2)
  D-erythro-1-(imidazol-4-yl)glycerol 3-phosphate = 3-(imidazol-4-yl)-2-oxopropyl phosphate + H2O [RHEA:11040]
Step 9 of 9: histidinol dehydrogenase (EC 1.1.1.23). Genes: hisD (EPI10_034429, A0A5B6U5E2)
  L-histidinol + 2 NAD(+) + H2O = L-histidine + 2 NADH + 3 H(+) [RHEA:20641]
